One subsystem of EMBL GEMs Defluviitalea phaphyphila Alg1, a genome-scale metabolic model of Defluviitalea phaphyphila Alg1: 8 reactions and 8 genes.
The model file names no subsystems; reactions are grouped by the subsystem or pathway that their identifiers have in BiGG, VMH, KEGG or MetaCyc, so a group may be only a fragment of its pathway.

reaction | equation | compartment | EC | gene rule | PMID
Alanyl aminopeptidase (cys-gly) | Cys-Gly + H2O → L-Cysteine + Glycine | cytosol | 3.4.13.18 | WP_058485070.1 or WP_058486218.1 | -
Cysteine synthase  Thiosulfate | O-Acetyl-L-serine + Reduced thioredoxin + Thiosulfate ⇌ Acetate + L-Cysteine + H+ + Sulfite + Oxidized thioredoxin | cytosol | 2.5.1.47, 2.5.1.49, 4.2.99.8 | WP_058486796.1 | -
Cysteine desulfurase | L-Cysteine → L-Alanine + Sulfur | cytosol | - | WP_058485396.1 | -
Sulfate adenyltransferase | ATP + GTP + H2O + Sulfate → Adenosine 5'-phosphosulfate + GDP + Phosphate + Diphosphate | cytosol | 2.7.7.4 | WP_058485968.1 | -
Serine O-acetyltransferase | Acetyl-CoA + L-Serine ⇌ O-Acetyl-L-serine + Coenzyme A | cytosol | 2.3.1.30 | WP_058486081.1 | -
Cysteine synthase | O-Acetyl-L-serine + Hydrogen sulfide → Acetate + L-Cysteine + H+ | cytosol | 2.5.1.65 | WP_058486035.1 or WP_058486796.1 | -
Cysteine synthase | O-Acetyl-L-serine + Hydrogen sulfide → Acetate + L-Cysteine | cytosol | 2.5.1.47, 2.5.1.65 | WP_058486796.1 | -
O-acetyl-L-serine sulfhydrylase | O-Acetyl-L-serine + Thiosulfate → Acetate + S-Sulfo-L-cysteine | cytosol | 2.5.1.47 | WP_058485154.1 or WP_058486796.1 | -

Genes: WP_058486796.1, WP_058485070.1, WP_058486218.1, WP_058485396.1, WP_058486035.1, WP_058485968.1, WP_058486081.1, WP_058485154.1

Subsystem: Cysteine Metabolism